Organism: Ziziphus jujuba
Source: PlantRegMap
Method: promoter scan with the factor's binding motif, no further support

Genes with the motif in their promoter (706):
LOC107403256, LOC107408110, LOC107428146, LOC107434421, LOC107419131, LOC107403393, LOC107413453, LOC107425529, LOC107429643, LOC107406416, LOC107435452, LOC107405873, LOC107412121, LOC107424888, LOC107413043, LOC107425801, LOC107414483, LOC107426644, LOC107428267, LOC107419040, LOC107408908, LOC107424543, LOC107418226, LOC107419039, LOC107431640,
LOC107425795, LOC107407909, LOC107422255, LOC107423275, LOC107405830, LOC107428604, LOC107422965, LOC107407338, LOC107419939, LOC107407737, LOC107432382, LOC107413720, LOC107404403, LOC107404036, LOC107422322, LOC107414009, LOC107416904, LOC107407375, LOC107435499, LOC107429926, LOC107428311, LOC107408974, LOC107433102, LOC107430034, LOC107424019,
LOC107426275, LOC107428576, LOC107434536, LOC107419581, LOC107410048, LOC107406032, LOC107412361, LOC107403866, LOC107413847, LOC107404986, LOC107412991, LOC107405586, LOC107424546, LOC107415785, LOC107408108, LOC107422141, LOC107430916, LOC107410248, LOC107416674, LOC107408280, LOC107428578, LOC107407245, LOC107404911, LOC107424634, LOC107430383,
LOC107431404, LOC107416774, LOC107435369, LOC107420530, LOC107417701, LOC107431209, LOC107434349, LOC107424429, LOC107432103, LOC107419606, LOC107405842, LOC107425218, LOC107405003, LOC107421334, LOC107424030, LOC107425675, LOC107427424, LOC107425554, LOC107435901, LOC107435919, LOC107421288, LOC107430607, LOC107422399, LOC107415168, LOC107411453,
LOC107427596, LOC107430910, LOC107435694, LOC107417828, LOC107432577, LOC107432036, LOC107432912, LOC107420585, LOC107426848, LOC107419584, LOC107409020, LOC107432889, LOC107410742, LOC107405464, LOC107414907, LOC107421070, LOC107426298, LOC107421038, LOC107425434, LOC107403365, LOC107430899, LOC107408729, LOC107435589, LOC107420227, LOC107411177,
LOC107411371, LOC107434130, LOC107425178, LOC107409505, LOC107429942, LOC107416117, LOC107431215, LOC107418285, LOC107428712, LOC107419789, LOC107422194, LOC107424644, LOC107415761, LOC107424855, LOC107419863, LOC107422184, LOC107427127, LOC107419486, LOC107414002, LOC107418936, LOC107404242, LOC107435171, TRNAA-AGC, LOC107422409, LOC107408966,
LOC107431143, LOC107428191, LOC107418792, LOC107405527, LOC107404216, LOC107416648, LOC107420030, LOC107431134, LOC107410180, LOC107417878, LOC107413378, LOC107423509, LOC107422737, LOC107404015, LOC107409992, LOC107427008, LOC107426175, LOC107412862, LOC107419894, LOC107410327, LOC107404110, LOC107433363, LOC107407143, LOC107422745, LOC107431817,
LOC107434477, LOC107422245, LOC107412462, LOC107428600, LOC107430946, LOC107420798, LOC107407474, LOC107405834, LOC107434892, LOC107420745, LOC107414918, LOC107434874, LOC107421195, LOC107418218, LOC107418155, LOC107410364, LOC107420409, LOC107429834, LOC107416386, LOC107408329, LOC107426027, LOC107434653, LOC107432114, LOC107408157, LOC107420545,
LOC107413896, LOC107426277, LOC107421178, LOC107413102, LOC107435337, LOC107410528, LOC107420167, LOC107405906, LOC107422692, LOC107427706, LOC107427265, LOC107409156, LOC107430921, LOC107420738, LOC107426182, LOC107431541, LOC107416809, LOC107422968, LOC107415092, LOC107435237, LOC107427026, LOC107435619, LOC107404125, LOC107404284, LOC107431018,
LOC107419075, LOC107421708, LOC107426591, LOC107403715, LOC107426738, LOC107427436, LOC107419299, LOC107418032, LOC107431913, LOC107433392, LOC107428422, LOC107435295, LOC107435924, LOC107424581, LOC107421118, LOC107414053, LOC107425411, LOC107430025, LOC107419310, LOC107422790, LOC107422623, LOC107403371, LOC107430740, LOC107407488, LOC107417105,
LOC107407097, LOC107426466, LOC107431141, LOC107429817, LOC107408650, LOC107416890, LOC107410438, LOC107412684, LOC107408970, LOC107430769, LOC107431690, LOC107419804, LOC107435026, LOC107405339, LOC107425664, LOC107414541, LOC107413621, LOC107412460, LOC107415194, LOC107411981, LOC107403706, LOC107430678, LOC107419524, LOC107424889, LOC107420463,
LOC107409155, LOC107412350, LOC107427520, LOC107423960, LOC107415787, LOC107405926, LOC107408637, LOC107433569, LOC107412912, LOC107414315, LOC107433531, LOC107426112, LOC107429729, LOC107434798, LOC107407960, LOC107420236, TRNAV-AAC, LOC107423750, LOC107414188, LOC107404808, LOC107417013, LOC107432477, LOC107431301, LOC107408876, LOC107403861,
LOC107407118, LOC107416537, LOC107417698, LOC107430800, LOC107428482, LOC107403334, LOC107409249, LOC107411761, LOC107410355, LOC107415659, LOC107423620, LOC107415179, LOC107409771, LOC107421772, LOC107414094, LOC107426536, LOC107426590, LOC107429194, LOC107405979, LOC107419769, LOC107433308, LOC107415171, LOC107426107, LOC107404708, LOC107424819,
LOC107416064, LOC107408550, LOC107430578, LOC107414073, LOC107410816, LOC107407390, LOC107409474, LOC107407671, LOC107408326, LOC107426159, LOC107413003, LOC107411536, LOC107407717, LOC107407458, LOC107407455, LOC107410530, LOC107409282, LOC107417468, LOC107435457, LOC107426762, LOC107418318, LOC107411712, LOC107404827, LOC107414917, LOC107421906,
LOC107407215, LOC107412749, LOC107412746, LOC107434796, LOC107421789, LOC107422847, LOC107426796, LOC107426996, LOC107404262, LOC107424792, LOC107418147, LOC107429606, LOC107408353, LOC107435267, LOC107427616, LOC107417482, LOC107403756, LOC107408830, LOC107431088, LOC107417047, LOC107414475, LOC107406338, LOC107417935, LOC107433600, LOC107416079,
LOC107413444, LOC107417505, LOC107420327, LOC107431271, LOC107435393, LOC107412400, LOC107422654, LOC107432981, LOC107420827, LOC107406758, LOC107416473, LOC107411977, LOC107415223, LOC107406956, LOC107420524, LOC107411846, LOC107408103, LOC107424002, LOC107418922, LOC107414201, LOC107415214, TRNAL-CAG, LOC107422872, LOC107424016, LOC107421163,
LOC107415151, LOC107411035, LOC107433662, LOC107426180, LOC107408913, LOC107404738, LOC107419995, LOC107412980, LOC107423708, LOC107410280, LOC107420927, LOC107423228, LOC107412476, LOC107431696, LOC107403249, LOC107406135, TRNAQ-UUG, LOC107417890, LOC107424776, LOC107435981, LOC107404618, LOC107424599, LOC107405170, LOC107409116, LOC107409979,
LOC107429592, LOC107412856, LOC107418367, LOC107409004, LOC107406373, LOC107422517, TRNAR-ACG, LOC107408121, LOC107404178, LOC107409896, LOC107427369, LOC107427347, LOC107434913, LOC107423630, LOC107421917, LOC107430657, LOC107430509, LOC107404989, LOC107433704, LOC107430878, LOC107426798, LOC107408159, LOC107406780, LOC107416018, LOC107430761,
LOC107418892, LOC107413933, LOC107432268, LOC107407259, LOC107434879, LOC107427619, LOC107425591, LOC107431468, LOC107435997, LOC107428530, LOC107416057, LOC107435548, LOC107426412, LOC107430033, LOC107434859, LOC107433367, LOC107404033, LOC107431238, LOC107407718, LOC107432518, LOC107403336, LOC107411965, LOC107411877, LOC107412507, LOC107427663,
LOC107424163, LOC107435531, LOC107431991, LOC107431030, LOC107414854, LOC107420233, LOC107425119, LOC107408880, LOC107405792, LOC107405982, LOC107422450, LOC107433651, LOC107427342, LOC107410856, LOC107423638, LOC107422902, LOC107414674, LOC107405393, LOC107422070, LOC107415043, LOC107417392, LOC107408166, LOC107431733, LOC107414654, LOC107428178,
LOC107408456, LOC107414492, LOC107433298, LOC107417826, TRNAL-UAA, LOC107420739, LOC107415729, LOC107407753, LOC107408918, LOC107413205, LOC107429113, LOC107403307, LOC107414034, LOC107405273, LOC107404128, LOC107435674, LOC107418287, LOC107416353, LOC107431973, LOC107409146, LOC107423531, LOC107435714, LOC107409821, LOC107425076, LOC107407108,
LOC107423912, LOC107425386, LOC107434739, LOC107419427, LOC107412985, LOC107412571, LOC107421327, LOC107434303, LOC107433317, LOC107408195, LOC107418138, LOC107429798, LOC107420189, LOC107415913, LOC107423333, LOC107408055, LOC107404419, LOC107426382, LOC107425792, LOC107422354, LOC107419793, LOC107404934, LOC107412318, LOC107435794, LOC107408433,
LOC107419758, LOC107420187, LOC107407981, LOC107407201, LOC107416048, LOC107422052, LOC107422323, LOC107409566, LOC107409157, LOC107426575, LOC107434870, LOC107425029, LOC107431603, LOC107428661, LOC107420248, LOC107419142, LOC107423065, LOC107435051, LOC107435695, LOC107404307, LOC107410472, LOC107420471, LOC107432021, LOC107411799, LOC107419832,
LOC107421474, LOC107427896, LOC107429605, LOC107428762, LOC107419575, LOC107406998, LOC107416241, LOC107421443, LOC107421427, LOC107434683, LOC107416192, LOC107416199, LOC107425181, LOC107419586, LOC107409077, LOC107421543, LOC107418801, LOC107427397, LOC107404553, LOC107413721, LOC107433074, LOC107428429, LOC107435365, LOC107403487, LOC107422408,
LOC107416213, LOC107428293, LOC107405237, LOC107435482, LOC107409253, LOC107423493, LOC107416255, LOC107417015, LOC107406689, LOC107428547, LOC107429743, LOC107419726, LOC107425142, LOC107429216, LOC107428585, LOC107423853, LOC107429654, LOC107415096, LOC107406975, LOC107412339, LOC107405522, LOC107426800, LOC107418069, LOC107419720, LOC107434341,
LOC107410432, LOC107408910, LOC107432628, LOC107421793, LOC107412240, LOC107416356, LOC107435788, LOC107415526, LOC107409602, LOC107408922, LOC107407703, LOC107415665, LOC107407367, LOC107414206, LOC107429977, LOC107409174, LOC107433582, LOC107434759, LOC107418537, LOC107409236, LOC107434800, LOC107431259, LOC107404335, LOC107435312, LOC107428933,
LOC107417193, LOC107417040, LOC107412248, LOC107435374, LOC107403696, LOC107433351, LOC107422114, LOC107425727, LOC107409671, LOC107421833, LOC107408462, LOC107419729, LOC107426173, LOC107423945, LOC107416962, LOC107419711, LOC107419911, LOC107421777, LOC107422153, LOC107435742, LOC107432025, LOC107429015, LOC107405330, LOC107404749, LOC107429898,
LOC107416321, LOC107414982, LOC107408109, LOC107428837, LOC107419488, LOC107422714, LOC107432155, LOC107420812, LOC107409938, LOC107422759, LOC107433461, LOC107408215, LOC107428405, LOC107413605, LOC107433718, LOC107425435, LOC107415807, LOC107434042, LOC107415145, LOC107410255, LOC107409561, LOC107413150, LOC107421350, LOC107431796, LOC107434373,
LOC107424003, LOC107431071, LOC107405288, LOC107405727, LOC107422470, LOC107416571

Regulon: LOC107407304 targets
Product: probable WRKY transcription factor 40
